Organism: Medicago truncatula
Source: PlantRegMap (part 1 of 2)
Method: promoter scan with the factor's binding motif, no further support

Genes with the motif in their promoter (2256):
Medtr0001s0010, Medtr0002s0070, Medtr0002s0140, Medtr0002s0880, Medtr0003s0650, Medtr0004s0350, Medtr0008s0430, Medtr0009s0040, Medtr0009s0290, Medtr0009s0380, Medtr0009s0490, Medtr0011s0330, Medtr0013s0400, Medtr0014s0250, Medtr0014s0390, Medtr0016s0050, Medtr0019s0340, Medtr0021s0160, Medtr0021s0200, Medtr0022s0460, Medtr0035s0050, Medtr0036s0240, Medtr0042s0070, Medtr0042s0120, Medtr0044s0250,
Medtr0052s0020, Medtr0052s0030, Medtr0052s0040, Medtr0052s0130, Medtr0052s0160, Medtr0052s0190, Medtr0053s0020, Medtr0054s0090, Medtr0055s0010, Medtr0055s0040, Medtr0055s0100, Medtr0055s0110, Medtr0061s0020, Medtr0064s0060, Medtr0064s0070, Medtr0068s0070, Medtr0086s0070, Medtr0088s0110, Medtr0093s0130, Medtr0094s0020, Medtr0095s0110, Medtr0095s0120, Medtr0095s0180, Medtr0111s0070, Medtr0122s0040,
Medtr0127s0040, Medtr0134s0030, Medtr0140s0050, Medtr0163s0050, Medtr0170s0020, Medtr0197s0010, Medtr0197s0030, Medtr0202s0070, Medtr0217s0070, Medtr0230s0070, Medtr0242s0040, Medtr0242s0060, Medtr0271s0060, Medtr0286s0010, Medtr0286s0050, Medtr0287s0050, Medtr0291s0060, Medtr0332s0020, Medtr0333s0010, Medtr0353s0010, Medtr0353s0020, Medtr0368s0010, Medtr0372s0010, Medtr0372s0030, Medtr0389s0020,
Medtr0393s0040, Medtr0397s0030, Medtr0418s0050, Medtr0432s0040, Medtr0433s0030, Medtr0441s0020, Medtr0448s0020, Medtr0464s0020, Medtr0473s0030, Medtr0497s0040, Medtr0499s0020, Medtr0505s0020, Medtr0508s0010, Medtr0511s0020, Medtr0526s0020, Medtr0578s0020, Medtr0616s0030, Medtr0620s0010, Medtr0638s0010, Medtr0644s0020, Medtr0644s0030, Medtr0648s0010, Medtr0663s0010, Medtr0663s0030, Medtr0663s0060,
Medtr0675s0010, Medtr0677s0030, Medtr0701s0010, Medtr0714s0010, Medtr0715s0040, Medtr0723s0010, Medtr0733s0010, Medtr0745s0010, Medtr0766s0010, Medtr0768s0010, Medtr0776s0010, Medtr0785s0010, Medtr0791s0020, Medtr0803s0010, Medtr0805s0010, Medtr0806s0010, Medtr0829s0010, Medtr0835s0010, Medtr0837s0010, Medtr0837s0020, Medtr0840s0010, Medtr0840s0020, Medtr0875s0010, Medtr0878s0020, Medtr0883s0010,
Medtr0893s0020, Medtr0895s0020, Medtr0921s0010, Medtr0938s0010, Medtr0943s0010, Medtr0953s0010, Medtr0960s0010, Medtr0960s0020, Medtr0963s0020, Medtr0963s0030, Medtr0968s0020, Medtr0969s0030, Medtr0976s0010, Medtr0981s0010, Medtr0988s0010, Medtr0992s0010, Medtr0994s0010, Medtr0998s0010, Medtr1006s0020, Medtr1009s0010, Medtr1012s0010, Medtr1016s0010, Medtr1035s0010, Medtr1040s0010, Medtr1045s0010,
Medtr1046s0010, Medtr1055s0010, Medtr1062s0010, Medtr1077s0010, Medtr1077s0020, Medtr1082s0020, Medtr1094s0010, Medtr1116s0020, Medtr1123s0010, Medtr1134s0010, Medtr1144s0010, Medtr1168s0010, Medtr1169s0010, Medtr1189s0020, Medtr1196s0010, Medtr1198s0010, Medtr1205s0010, Medtr1209s0010, Medtr1210s0010, Medtr1218s0010, Medtr1222s0010, Medtr1224s0010, Medtr1229s0010, Medtr1231s0010, Medtr1232s0010,
Medtr1237s0010, Medtr1253s0010, Medtr1271s0010, Medtr1277s0010, Medtr1279s0010, Medtr1286s0010, Medtr1307s0010, Medtr1309s0010, Medtr1313s0010, Medtr1313s0020, Medtr1314s0010, Medtr1324s0010, Medtr1346s0010, Medtr1394s0010, Medtr1399s0010, Medtr1399s0020, Medtr1483s0010, Medtr1489s0010, Medtr1490s0010, Medtr1498s0010, Medtr1501s0010, Medtr1503s0010, Medtr1509s0010, Medtr1510s0010, Medtr1516s0010,
Medtr1523s0010, Medtr1526s0010, Medtr1529s0010, Medtr1534s0010, Medtr1545s0020, Medtr1548s0010, Medtr1553s0010, Medtr1563s0010, Medtr1567s0010, Medtr1568s0020, Medtr1576s0010, Medtr1579s0020, Medtr1586s0010, Medtr1591s0010, Medtr1592s0010, Medtr1599s0020, Medtr1611s0010, Medtr1614s0010, Medtr1621s0020, Medtr1641s0010, Medtr1676s0010, Medtr1685s0010, Medtr1690s0010, Medtr1706s0010, Medtr1727s0010,
Medtr1728s0010, Medtr1735s0010, Medtr1740s0010, Medtr1742s0010, Medtr1748s0010, Medtr1757s0010, Medtr1758s0010, Medtr1761s0010, Medtr1778s0010, Medtr1781s0010, Medtr1807s0010, Medtr1811s0010, Medtr1823s0010, Medtr1831s0010, Medtr1857s0010, Medtr1865s0010, Medtr1866s0010, Medtr1874s0010, Medtr1876s0010, Medtr1882s0010, Medtr1887s0010, Medtr1906s0010, Medtr1909s0010, Medtr1928s0010, Medtr1943s0010,
Medtr1966s0020, Medtr1976s0010, Medtr1988s0010, Medtr1g007060, Medtr1g007220, Medtr1g007230, Medtr1g007290, Medtr1g007370, Medtr1g007385, Medtr1g007390, Medtr1g008670, Medtr1g008910, Medtr1g009400, Medtr1g009617, Medtr1g009830, Medtr1g010030, Medtr1g010250, Medtr1g011810, Medtr1g011990, Medtr1g012840, Medtr1g013070, Medtr1g014340, Medtr1g014670, Medtr1g015570, Medtr1g015720,
Medtr1g015740, Medtr1g016213, Medtr1g016220, Medtr1g016460, Medtr1g016740, Medtr1g016990, Medtr1g017870, Medtr1g018280, Medtr1g019370, Medtr1g019600, Medtr1g020050, Medtr1g021080, Medtr1g021915, Medtr1g022125, Medtr1g022200, Medtr1g022215, Medtr1g022325, Medtr1g022330, Medtr1g022350, Medtr1g023125, Medtr1g023150, Medtr1g023400, Medtr1g023730, Medtr1g025050, Medtr1g025235,
Medtr1g025620, Medtr1g025640, Medtr1g025830, Medtr1g025920, Medtr1g026700, Medtr1g029440, Medtr1g029510, Medtr1g030250, Medtr1g030265, Medtr1g030380, Medtr1g030720, Medtr1g030860, Medtr1g030870, Medtr1g031105, Medtr1g031110, Medtr1g031720, Medtr1g032030, Medtr1g032040, Medtr1g032370, Medtr1g032950, Medtr1g033040, Medtr1g033090, Medtr1g033100, Medtr1g033430, Medtr1g033770,
Medtr1g034030, Medtr1g034450, Medtr1g034560, Medtr1g034785, Medtr1g035710, Medtr1g036570, Medtr1g036730, Medtr1g037260, Medtr1g037610, Medtr1g037690, Medtr1g038650, Medtr1g038670, Medtr1g038730, Medtr1g038885, Medtr1g038920, Medtr1g039270, Medtr1g040225, Medtr1g041080, Medtr1g041545, Medtr1g042340, Medtr1g042350, Medtr1g043110, Medtr1g043180, Medtr1g043440, Medtr1g043610,
Medtr1g044040, Medtr1g044185, Medtr1g046130, Medtr1g047160, Medtr1g047180, Medtr1g048260, Medtr1g049330, Medtr1g050360, Medtr1g050388, Medtr1g050488, Medtr1g051175, Medtr1g051190, Medtr1g051235, Medtr1g051605, Medtr1g051645, Medtr1g051685, Medtr1g052410, Medtr1g052510, Medtr1g052525, Medtr1g052720, Medtr1g053905, Medtr1g054465, Medtr1g054555, Medtr1g054605, Medtr1g054725,
Medtr1g055055, Medtr1g055165, Medtr1g055250, Medtr1g056890, Medtr1g057730, Medtr1g057810, Medtr1g058050, Medtr1g058260, Medtr1g058610, Medtr1g058980, Medtr1g058990, Medtr1g059790, Medtr1g059810, Medtr1g059880, Medtr1g061330, Medtr1g061520, Medtr1g061550, Medtr1g062090, Medtr1g062410, Medtr1g062480, Medtr1g062580, Medtr1g063090, Medtr1g063270, Medtr1g063800, Medtr1g063870,
Medtr1g064110, Medtr1g064150, Medtr1g064190, Medtr1g064200, Medtr1g064320, Medtr1g064350, Medtr1g066990, Medtr1g067550, Medtr1g068728, Medtr1g068875, Medtr1g068935, Medtr1g068965, Medtr1g069020, Medtr1g069070, Medtr1g069140, Medtr1g069405, Medtr1g069410, Medtr1g069640, Medtr1g069760, Medtr1g069875, Medtr1g069910, Medtr1g070210, Medtr1g070370, Medtr1g070515, Medtr1g070970,
Medtr1g071050, Medtr1g071185, Medtr1g071190, Medtr1g071290, Medtr1g071870, Medtr1g072290, Medtr1g072300, Medtr1g072380, Medtr1g072500, Medtr1g072745, Medtr1g074060, Medtr1g074270, Medtr1g075080, Medtr1g075420, Medtr1g075460, Medtr1g075880, Medtr1g076750, Medtr1g077170, Medtr1g077940, Medtr1g077960, Medtr1g078160, Medtr1g079250, Medtr1g079380, Medtr1g079560, Medtr1g080120,
Medtr1g080427, Medtr1g080470, Medtr1g080640, Medtr1g081410, Medtr1g082360, Medtr1g083580, Medtr1g085350, Medtr1g085750, Medtr1g086095, Medtr1g087920, Medtr1g088120, Medtr1g088740, Medtr1g088855, Medtr1g089740, Medtr1g090280, Medtr1g090690, Medtr1g090817, Medtr1g091900, Medtr1g092970, Medtr1g093360, Medtr1g093780, Medtr1g094235, Medtr1g094720, Medtr1g095360, Medtr1g095450,
Medtr1g095880, Medtr1g095890, Medtr1g097140, Medtr1g097370, Medtr1g098200, Medtr1g098930, Medtr1g099430, Medtr1g099825, Medtr1g100145, Medtr1g100210, Medtr1g100345, Medtr1g100375, Medtr1g100385, Medtr1g101420, Medtr1g101960, Medtr1g102410, Medtr1g102430, Medtr1g102450, Medtr1g102520, Medtr1g103320, Medtr1g104490, Medtr1g104630, Medtr1g105010, Medtr1g105120, Medtr1g105150,
Medtr1g105160, Medtr1g105450, Medtr1g105535, Medtr1g105605, Medtr1g105780, Medtr1g105840, Medtr1g105940, Medtr1g106570, Medtr1g106885, Medtr1g107350, Medtr1g107440, Medtr1g107510, Medtr1g108620, Medtr1g108840, Medtr1g109140, Medtr1g109600, Medtr1g110360, Medtr1g110770, Medtr1g111130, Medtr1g111140, Medtr1g111340, Medtr1g111580, Medtr1g111700, Medtr1g112010, Medtr1g112610,
Medtr1g112650, Medtr1g113050, Medtr1g114200, Medtr1g114520, Medtr1g114530, Medtr1g114580, Medtr1g114700, Medtr1g115160, Medtr1g115185, Medtr1g115240, Medtr1g115510, Medtr1g115820, Medtr1g115930, Medtr1g116080, Medtr1g116140, Medtr1g116290, Medtr1g116500, Medtr1g116580, Medtr1g117010, Medtr1g418495, Medtr1g471070, Medtr1g492660, Medtr1g492710, Medtr2000s0010, Medtr2023s0010,
Medtr2048s0010, Medtr2051s0010, Medtr2057s0010, Medtr2064s0010, Medtr2095s0010, Medtr2129s0010, Medtr2149s0010, Medtr2152s0010, Medtr2157s0010, Medtr2166s0010, Medtr2g005820, Medtr2g005840, Medtr2g006120, Medtr2g006360, Medtr2g007010, Medtr2g007350, Medtr2g007360, Medtr2g007550, Medtr2g007610, Medtr2g007620, Medtr2g007710, Medtr2g007880, Medtr2g008310, Medtr2g008505, Medtr2g008550,
Medtr2g008600, Medtr2g010190, Medtr2g010920, Medtr2g010950, Medtr2g011140, Medtr2g011680, Medtr2g012533, Medtr2g014600, Medtr2g014730, Medtr2g016690, Medtr2g017825, Medtr2g018005, Medtr2g018290, Medtr2g018370, Medtr2g018650, Medtr2g018970, Medtr2g020070, Medtr2g020335, Medtr2g021050, Medtr2g021252, Medtr2g021530, Medtr2g021540, Medtr2g021560, Medtr2g021570, Medtr2g021630,
Medtr2g021660, Medtr2g021700, Medtr2g022230, Medtr2g022400, Medtr2g022600, Medtr2g023030, Medtr2g023220, Medtr2g023450, Medtr2g025250, Medtr2g025790, Medtr2g025950, Medtr2g026030, Medtr2g027520, Medtr2g027670, Medtr2g027710, Medtr2g027720, Medtr2g027820, Medtr2g028130, Medtr2g028160, Medtr2g028340, Medtr2g028350, Medtr2g028400, Medtr2g028600, Medtr2g029125, Medtr2g029250,
Medtr2g029990, Medtr2g030410, Medtr2g030640, Medtr2g031510, Medtr2g031670, Medtr2g031760, Medtr2g031920, Medtr2g032000, Medtr2g032880, Medtr2g033243, Medtr2g036070, Medtr2g036600, Medtr2g036980, Medtr2g037105, Medtr2g037130, Medtr2g037610, Medtr2g037665, Medtr2g037720, Medtr2g037880, Medtr2g038645, Medtr2g038700, Medtr2g039480, Medtr2g039645, Medtr2g039683, Medtr2g039860,
Medtr2g040160, Medtr2g040170, Medtr2g040260, Medtr2g040770, Medtr2g040840, Medtr2g041700, Medtr2g042550, Medtr2g043360, Medtr2g044250, Medtr2g045010, Medtr2g045255, Medtr2g045410, Medtr2g046940, Medtr2g047892, Medtr2g048415, Medtr2g048610, Medtr2g049090, Medtr2g049430, Medtr2g049740, Medtr2g054710, Medtr2g055010, Medtr2g055490, Medtr2g056090, Medtr2g058430, Medtr2g058650,
Medtr2g058890, Medtr2g059780, Medtr2g060555, Medtr2g060630, Medtr2g060640, Medtr2g061240, Medtr2g061500, Medtr2g061670, Medtr2g063620, Medtr2g063720, Medtr2g063930, Medtr2g064220, Medtr2g064630, Medtr2g064660, Medtr2g066325, Medtr2g066740, Medtr2g066810, Medtr2g066850, Medtr2g067470, Medtr2g067520, Medtr2g067980, Medtr2g070590, Medtr2g072850, Medtr2g073050, Medtr2g075460,
Medtr2g075630, Medtr2g075800, Medtr2g076260, Medtr2g076890, Medtr2g078100, Medtr2g078850, Medtr2g078870, Medtr2g079010, Medtr2g079380, Medtr2g079400, Medtr2g079630, Medtr2g079970, Medtr2g081250, Medtr2g081420, Medtr2g081430, Medtr2g081560, Medtr2g081655, Medtr2g082195, Medtr2g082595, Medtr2g083590, Medtr2g083670, Medtr2g084255, Medtr2g084455, Medtr2g086150, Medtr2g086660,
Medtr2g087120, Medtr2g087190, Medtr2g087530, Medtr2g087750, Medtr2g087760, Medtr2g088190, Medtr2g088590, Medtr2g088670, Medtr2g089745, Medtr2g090010, Medtr2g090165, Medtr2g090295, Medtr2g090795, Medtr2g090840, Medtr2g090855, Medtr2g090885, Medtr2g090945, Medtr2g091120, Medtr2g091280, Medtr2g093500, Medtr2g094040, Medtr2g094420, Medtr2g094710, Medtr2g094960, Medtr2g095090,
Medtr2g097570, Medtr2g098450, Medtr2g099410, Medtr2g099550, Medtr2g099860, Medtr2g100020, Medtr2g100620, Medtr2g100680, Medtr2g101430, Medtr2g101650, Medtr2g101950, Medtr2g102040, Medtr2g102560, Medtr2g104330, Medtr2g104460, Medtr2g104500, Medtr2g426020, Medtr2g436440, Medtr2g437060, Medtr2g437440, Medtr2g438020, Medtr2g438800, Medtr2g438830, Medtr2g460950, Medtr3g005480,
Medtr3g005730, Medtr3g005790, Medtr3g006010, Medtr3g006105, Medtr3g006160, Medtr3g006170, Medtr3g006480, Medtr3g006520, Medtr3g006570, Medtr3g006590, Medtr3g007260, Medtr3g007790, Medtr3g007870, Medtr3g008280, Medtr3g008320, Medtr3g009980, Medtr3g010283, Medtr3g010420, Medtr3g010920, Medtr3g010940, Medtr3g011080, Medtr3g011090, Medtr3g011200, Medtr3g011250, Medtr3g011275,
Medtr3g011355, Medtr3g011490, Medtr3g012360, Medtr3g013570, Medtr3g014030, Medtr3g014200, Medtr3g014380, Medtr3g014390, Medtr3g014750, Medtr3g015130, Medtr3g015377, Medtr3g015995, Medtr3g018920, Medtr3g019150, Medtr3g022070, Medtr3g022380, Medtr3g022670, Medtr3g022785, Medtr3g023110, Medtr3g025250, Medtr3g025420, Medtr3g025425, Medtr3g026085, Medtr3g026715, Medtr3g026903,
Medtr3g026910, Medtr3g026920, Medtr3g027295, Medtr3g028620, Medtr3g030440, Medtr3g031110, Medtr3g031130, Medtr3g031320, Medtr3g031590, Medtr3g032470, Medtr3g032560, Medtr3g033580, Medtr3g033790, Medtr3g034000, Medtr3g034070, Medtr3g034460, Medtr3g034990, Medtr3g035330, Medtr3g036200, Medtr3g040600, Medtr3g041720, Medtr3g044810, Medtr3g044820, Medtr3g047550, Medtr3g048040,
Medtr3g050140, Medtr3g050240, Medtr3g051200, Medtr3g051410, Medtr3g051730, Medtr3g052068, Medtr3g052072, Medtr3g052450, Medtr3g052930, Medtr3g052990, Medtr3g053110, Medtr3g053770, Medtr3g053920, Medtr3g054280, Medtr3g054290, Medtr3g054960, Medtr3g055000, Medtr3g055070, Medtr3g055130, Medtr3g055155, Medtr3g056500, Medtr3g056575, Medtr3g056580, Medtr3g058060, Medtr3g058230,
Medtr3g058540, Medtr3g058990, Medtr3g060230, Medtr3g060830, Medtr3g061120, Medtr3g061130, Medtr3g061880, Medtr3g062000, Medtr3g062250, Medtr3g062313, Medtr3g063980, Medtr3g064910, Medtr3g064930, Medtr3g064980, Medtr3g065010, Medtr3g065340, Medtr3g065605, Medtr3g066050, Medtr3g067340, Medtr3g067515, Medtr3g068180, Medtr3g069825, Medtr3g070120, Medtr3g070500, Medtr3g071460,
Medtr3g071780, Medtr3g072005, Medtr3g072105, Medtr3g072830, Medtr3g073140, Medtr3g073590, Medtr3g074370, Medtr3g074950, Medtr3g075460, Medtr3g077220, Medtr3g077710, Medtr3g077875, Medtr3g078420, Medtr3g078430, Medtr3g078670, Medtr3g078810, Medtr3g080280, Medtr3g080370, Medtr3g080990, Medtr3g081350, Medtr3g082725, Medtr3g083010, Medtr3g083370, Medtr3g083800, Medtr3g084430,
Medtr3g085070, Medtr3g085410, Medtr3g086590, Medtr3g086770, Medtr3g088120, Medtr3g088380, Medtr3g088390, Medtr3g088545, Medtr3g088600, Medtr3g088810, Medtr3g088820, Medtr3g090210, Medtr3g091045, Medtr3g091500, Medtr3g092040, Medtr3g092730, Medtr3g093180, Medtr3g093200, Medtr3g093770, Medtr3g093790, Medtr3g093890, Medtr3g094280, Medtr3g094810, Medtr3g095390, Medtr3g095630,
Medtr3g096340, Medtr3g096555, Medtr3g096580, Medtr3g098230, Medtr3g098260, Medtr3g098510, Medtr3g099160, Medtr3g099165, Medtr3g099280, Medtr3g099940, Medtr3g100080, Medtr3g100110, Medtr3g100150, Medtr3g100220, Medtr3g100690, Medtr3g101780, Medtr3g101900, Medtr3g102110, Medtr3g102180, Medtr3g103010, Medtr3g103230, Medtr3g103460, Medtr3g103490, Medtr3g105260, Medtr3g105890,
Medtr3g106215, Medtr3g106400, Medtr3g106900, Medtr3g106920, Medtr3g106960, Medtr3g107670, Medtr3g107750, Medtr3g107755, Medtr3g107820, Medtr3g108140, Medtr3g108150, Medtr3g108890, Medtr3g109360, Medtr3g109410, Medtr3g109982, Medtr3g110010, Medtr3g110560, Medtr3g110710, Medtr3g110750, Medtr3g111105, Medtr3g113170, Medtr3g113180, Medtr3g113590, Medtr3g113750, Medtr3g113780,
Medtr3g114040, Medtr3g114180, Medtr3g114190, Medtr3g114210, Medtr3g114590, Medtr3g114750, Medtr3g114890, Medtr3g114930, Medtr3g115240, Medtr3g115270, Medtr3g115290, Medtr3g115410, Medtr3g116190, Medtr3g116210, Medtr3g116990, Medtr3g117220, Medtr3g117390, Medtr3g117535, Medtr3g117680, Medtr3g117810, Medtr3g118300, Medtr3g434770, Medtr3g435050, Medtr3g435290, Medtr3g435880,
Medtr3g436150, Medtr3g436320, Medtr3g436850, Medtr3g437110, Medtr3g437440, Medtr3g437790, Medtr3g437840, Medtr3g448640, Medtr3g448790, Medtr3g449470, Medtr3g449600, Medtr3g450480, Medtr3g450540, Medtr3g451380, Medtr3g451410, Medtr3g451840, Medtr3g451950, Medtr3g452290, Medtr3g452410, Medtr3g455770, Medtr3g456070, Medtr3g463120, Medtr3g463450, Medtr3g464020, Medtr3g464170,
Medtr3g464250, Medtr3g465060, Medtr3g466300, Medtr3g467210, Medtr3g467700, Medtr3g479470, Medtr4g005090, Medtr4g005250, Medtr4g006000, Medtr4g006460, Medtr4g007440, Medtr4g007570, Medtr4g007580, Medtr4g007660, Medtr4g008490, Medtr4g008640, Medtr4g008840, Medtr4g009070, Medtr4g009290, Medtr4g010000, Medtr4g010270, Medtr4g010420, Medtr4g010460, Medtr4g010510, Medtr4g010580,
Medtr4g010615, Medtr4g010750, Medtr4g010900, Medtr4g010910, Medtr4g011180, Medtr4g011400, Medtr4g011730, Medtr4g013145, Medtr4g013175, Medtr4g014140, Medtr4g014590, Medtr4g015500, Medtr4g015540, Medtr4g016310, Medtr4g016660, Medtr4g017810, Medtr4g017830, Medtr4g018900, Medtr4g019270, Medtr4g019990, Medtr4g020700, Medtr4g020760, Medtr4g020870, Medtr4g021655, Medtr4g021765,
Medtr4g022890, Medtr4g023100, Medtr4g024660, Medtr4g024830, Medtr4g024865, Medtr4g026050, Medtr4g026060, Medtr4g026550, Medtr4g027135, Medtr4g027185, Medtr4g027255, Medtr4g027920, Medtr4g028130, Medtr4g028820, Medtr4g028990, Medtr4g029440, Medtr4g030040, Medtr4g030090, Medtr4g030110, Medtr4g031220, Medtr4g031640, Medtr4g032400, Medtr4g032730, Medtr4g032895, Medtr4g033025

Regulon: Medtr1g043350 targets
